# Folate transport and metabolism - Corynebacterium atrinae
KEGG pathway catr04981
Organism: Corynebacterium atrinae (Prokaryotes > Bacteria > Actinomycetota > Corynebacterium)
Derived from the reference map by orthology, which does not show that the pathway is active here.
Class: Organismal Systems > Digestive system

Genes:
  CATRI_03640: 5-formyltetrahydrofolate cyclo-ligase family protein [K01934; EC 6.3.3.2]
  folA (CATRI_03445): Dihydrofolate reductase [K00287; EC 1.5.1.3]
  glyA1 (CATRI_04175): Serine hydroxymethyltransferase 1 [K00600; EC 2.1.2.1]
  thyA (CATRI_03450): Thymidylate synthase [K00560; EC 2.1.1.45]
